Propanoate metabolism in unclassified Bacteroides (metagenomic species pangenome msp_1493)
Subsystem of Gut microbiome atlas model msp_1493, a genome-scale metabolic model of unclassified Bacteroides (metagenomic species pangenome msp_1493). It holds 8 reactions.
The model file names no subsystems; reactions are grouped by the subsystem or pathway that their identifiers have in BiGG, VMH, KEGG or MetaCyc, so a group may be only a fragment of its pathway.

- CoA + Propionyladenylate => AMP + Propionyl-CoA in the cytosol. Propinol adenylate:CoA ligase (AMP-forming) (EC 6.2.1.1, 6.2.1.17), no gene assigned.
- Phosphate + H+ + Propionyl-CoA <=> CoA + Propionyl phosphate in the cytosol. acetyl-CoA:phosphate acetyltransferase (EC 2.3.1.8), no gene assigned.
- ADP + Propionyl phosphate => ATP + H+ + Propionate in the cytosol. ATP:acetate phosphotransferase (EC 2.7.2.1, 2.7.2.15), no gene assigned.
- Propionyl-CoA + Electron-transferring flavoprotein <=> Acrylyl-CoA + Reduced electron-transferring flavoprotein in the cytosol. Propanoyl-CoA:(acceptor) 2,3-oxidoreductase (EC 1.3.99.3), no gene assigned.
- PPi + Propionyladenylate => ATP + H+ + Propionate in the cytosol. Propanoate:CoA ligase (AMP-forming) (EC 6.2.1.1, 6.2.1.17), no gene assigned.
- Acetate + Acetoacetyl-CoA <=> Acetyl-CoA + Acetoacetate in the cytosol. Acetoacetyl-CoA:acetate CoA-transferase (EC 2.8.3.8), no gene assigned.
- NADPH + H+ + 2-Oxopropanal => NADP + Acetol in the cytosol. aldose reductase (methylglyoxal) (EC 1.1.1.-), no gene assigned.
- CoA + 2-Oxobutyrate => Formate + Propionyl-CoA in the cytosol. Acetyl-CoA:formate C-acetyltransferase (EC 2.3.1.54), no gene assigned.